Purine nucleoside salvage in Kalmanozyma brasiliensis GHG001

Class: Purine metabolism. Proteins placed by automatic annotation (unreviewed entries).

Other members. Genes: PSEUBRA_SCAF20g03167 (V5EXU2)
